LAMA3
Organism: Macaca mulatta

Receptors in cell-cell communication lists:
ITGA3: listed by ConnectomeDB2025; inferred from the human pair; PMID 16413178, 16571677, 23236172
ITGA6: listed by ConnectomeDB2025; inferred from the human pair; PMID 12123670, 16413178
ITGB1: listed by ConnectomeDB2025; inferred from the human pair; PMID 12123670, 16413178, 2032285
ITGB4: listed by ConnectomeDB2025; inferred from the human pair; PMID 16413178, 16571677
SDC2: listed by ConnectomeDB2025; inferred from the human pair; PMID 11373281
SDC4: listed by ConnectomeDB2025; inferred from the human pair; PMID 11373281